Vesicle trafficking > post-Golgi trafficking > clathrin coated vesicle (CCV) machinery > AP-2 cargo adaptor complex > large subunit beta (AP1/2B)
Triticum turgidum, MapMan bin assignment (PLAZA 5.0)

Identifier: 22.3.1.3.2
Parent bin: Vesicle trafficking > post-Golgi trafficking > clathrin coated vesicle (CCV) machinery > AP-2 cargo adaptor complex

Genes assigned to this bin (2):
- TRITD4Av1G124180
- TRITD4Bv1G075690
